Lipid IV(A) biosynthesis in Artemisia annua

Class: Glycolipid biosynthesis. Proteins placed by automatic annotation (unreviewed entries).

Sub-pathway: lipid IV(A) from (3R)-3-hydroxytetradecanoyl-[acyl-carrier-protein] and UDP-N-acetyl-alpha-D-glucosamine
Step 2 of 6: UDP-3-O-acyl-N-acetylglucosamine deacetylase (EC 3.5.1.108). Genes: CTI12_AA379870 (A0A2U1MGQ7)
  a UDP-3-O-[(3R)-3-hydroxyacyl]-N-acetyl-alpha-D-glucosamine + H2O = a UDP-3-O-[(3R)-3-hydroxyacyl]-alpha-D-glucosamine + acetate [RHEA:67816]
